# Photosynthesis > photorespiration > phosphoglycolate phosphatase

Organism: Phyllostachys edulis
Source: MapMan bin assignment (PLAZA 5.0)

Genes assigned to this bin (3):
- PH02Gene03212
- PH02Gene11357
- PH02Gene31958

Identifier: 1.3.1
Parent bin: Photosynthesis > photorespiration
